A KEGG organism pathway
Organism: Mycolicibacterium moriokaense (Prokaryotes > Bacteria > Actinomycetota > Mycolicibacterium)
Genes are placed on KEGG's reference pathway by orthology. The organism may not use every step.

## Reactions
  2-Oxo-3-hydroxy-4-phosphobutanoate <=> O-Phospho-4-hydroxy-L-threonine. O-Phospho-4-hydroxy-L-threonine + 2-Oxoglutarate <=> 2-Oxo-3-hydroxy-4-phosphobutanoate + L-Glutamate (R05085, EC 2.6.1.52). Catalysed by phosphoserine aminotransferase: serC (MMOR_14680).
  Pyridoxine phosphate => Pyridoxal phosphate. Pyridoxine phosphate + Oxygen <=> Hydrogen peroxide + Pyridoxal phosphate (R00278, EC 1.4.3.5). Catalysed by pyridoxamine 5'-phosphate oxidase: pdxH (MMOR_14780).
  D-Ribose 5-phosphate + D-Glyceraldehyde 3-phosphate + L-Glutamine => Pyridoxal phosphate. D-Ribose 5-phosphate + D-Glyceraldehyde 3-phosphate + L-Glutamine <=> Pyridoxal phosphate + L-Glutamate + 3 H2O + Orthophosphate (R10089, EC 4.3.3.6). Catalysed by pyridoxal 5'-phosphate synthase pdxS subunit: pdxS (MMOR_39340); pyridoxal 5'-phosphate synthase pdxT subunit: pdxT (MMOR_39320).
  O-Phospho-4-hydroxy-L-threonine => 4-Hydroxy-L-threonine. O-Phospho-4-hydroxy-L-threonine + H2O <=> 4-Hydroxy-L-threonine + Orthophosphate (R05086, EC 4.2.3.1). Catalysed by threonine synthase: thrC (MMOR_22090).
  Pyridoxine <=> Pyridoxal. Pyridoxine + NADP+ <=> Pyridoxal + NADPH + H+ (R01708, EC 1.1.1.65). Catalysed by pyridoxine 4-dehydrogenase: MMOR_09380, MMOR_39430.
  Pyridoxine <=> Pyridoxal. Pyridoxine + Oxygen <=> Pyridoxal + Hydrogen peroxide (R01711, EC 1.4.3.5). Catalysed by pyridoxamine 5'-phosphate oxidase: pdxH.
  Pyridoxamine phosphate => Pyridoxal phosphate. Pyridoxamine phosphate + H2O + Oxygen <=> Pyridoxal phosphate + Ammonia + Hydrogen peroxide (R00277, EC 1.4.3.5). Catalysed by pyridoxamine 5'-phosphate oxidase: pdxH.
  Pyridoxamine <=> Pyridoxal. Pyridoxamine + H2O + Oxygen <=> Pyridoxal + Ammonia + Hydrogen peroxide (R01710, EC 1.4.3.5). Catalysed by pyridoxamine 5'-phosphate oxidase: pdxH.

This pathway is Vitamin B6 metabolism - Mycolicibacterium moriokaense.
KEGG pathway mmor00750
Class: Metabolism > Metabolism of cofactors and vitamins

## Modules complete in this genome
  Pyridoxal phosphate biosynthesis, R5P + glyceraldehyde-3P + glutamine => pyridoxal-P (M00916)
